EMBL GEMs Novosphingobium subterraneum DSM 12447: Inorganic Ion Transport and Metabolism
Organism: Novosphingobium subterraneum DSM 12447
34 reactions and 25 genes.
The model file names no subsystems; reactions are grouped by the subsystem or pathway that their identifiers have in BiGG, VMH, KEGG or MetaCyc, so a group may be only a fragment of its pathway.

- H+ [cytosol] + 2 Chloride [periplasm] => 2 Chloride [cytosol] + H+ [periplasm]. Chloride transport out via proton antiport (2:1) (periplasm), no gene assigned.
- ATP [cytosol] + Co2+ [cytosol] + H2O [cytosol] => ADP [cytosol] + H+ [cytosol] + Phosphate [cytosol] + Co2+ [periplasm]. Cobalt (Co+2) ABC transporter (periplasm), encoded by WP_004212886.1.
- Co2+ [cytosol] + H+ [periplasm] => H+ [cytosol] + Co2+ [periplasm]. Cobalt (Co+2) transport out via proton antiport (periplasm), encoded by WP_004212870.1 or WP_039336112.1 or WP_039337833.1.
- 4 Cu+ + 4 H+ + O2 => 4 Cu2+ + 2 H2O in the periplasm. Cuprous Oxidase (Cu+1) (EC 1.16.3), encoded by WP_039330760.1 or WP_039335437.1.
- ATP [cytosol] + Cu2+ [cytosol] + H2O [cytosol] => ADP [cytosol] + H+ [cytosol] + Phosphate [cytosol] + Cu2+ [periplasm]. Copper (Cu+2) ABC transporter (periplasm) (EC 3.6.3.4), encoded by WP_004212886.1 or WP_039335449.1.
- Reduced FMN + Methanesulfonate + O2 => Formaldehyde + FMN + H+ + H2O + Sulfite in the cytosol. FMNH2-dependent monooxygenase (methanesulfonate) (EC 1.14.14.5), no gene assigned.
- ATP [cytosol] + H2O [cytosol] + Hg2+ [cytosol] => ADP [cytosol] + H+ [cytosol] + Phosphate [cytosol] + Hg2+ [periplasm]. Mercury (Hg+2) ABC transporter (periplasm), encoded by WP_004212886.1.
- Hg2+ [cytosol] + H+ [periplasm] => H+ [cytosol] + Hg2+ [periplasm]. Mercury (Hg+2) transport out via proton antiport (periplasm), encoded by WP_039337833.1.
- ATP [cytosol] + H2O [cytosol] + Magnesium [periplasm] => ADP [cytosol] + H+ [cytosol] + Magnesium [cytosol] + Phosphate [cytosol]. Magnesium (Mg+2) ABC transporter (ubtake, periplasm) (EC 3.6.3.2), encoded by WP_039332727.1.
- Mn2+ [cytosol] + H+ [periplasm] => H+ [cytosol] + Mn2+ [periplasm]. Manganese (Mn+2) transport out via proton antiport (periplasm), encoded by WP_004212870.1 or WP_039336112.1 or WP_039337833.1.
- ATP [cytosol] + H2O [cytosol] + Molybdate [periplasm] => ADP [cytosol] + H+ [cytosol] + Molybdate [cytosol] + Phosphate [cytosol]. Molybdate transport via ABC system (periplasm) (EC 3.6.3.29), encoded by WP_039333043.1 and WP_039333045.1 and WP_039333047.1.
- Sodium [cytosol] + 2 H+ [periplasm] => 2 H+ [cytosol] + Sodium [periplasm]. Sodium proton antiporter (H:NA is 2) (periplasm), encoded by WP_052242220.1.
- Sodium [cytosol] + H+ [periplasm] => H+ [cytosol] + Sodium [periplasm]. Sodium transport out via proton antiport (cytoplasm to periplasm), encoded by WP_039335342.1 or WP_039336936.1 or WP_082013449.1.
- Ammonium [periplasm] <=> Ammonium [cytosol]. Ammonia reversible transport (periplasm), encoded by WP_039331372.1 or WP_039333662.1 (can also be spontaneous).
- Nitric oxide [periplasm] <=> Nitric oxide [cytosol]. NO transport (diffusion), spontaneous (no gene).
- O2 [periplasm] <=> O2 [cytosol]. O2 transport via diffusion (periplasm), spontaneous (no gene).
- H+ [periplasm] + Phosphate [periplasm] <=> H+ [cytosol] + Phosphate [cytosol]. Phosphate reversible transport via symport (periplasm), encoded by WP_039331872.1.
- ATP [cytosol] + H2O [cytosol] + Salmochelin-S4-Fe-III [periplasm] => ADP [cytosol] + H+ [cytosol] + Phosphate [cytosol] + Salmochelin-S4-Fe-III [cytosol]. Salmochelin S4 Fe III transport via ABC system periplasm, no gene assigned.
- FADH2 + 2 Salmochelin-S4-Fe-III => FAD + 2 Fe2+ + 2 H+ + 2 Salmochelin-S4 in the cytosol. Salmochelin S4 Fe III reduction Fe III unloading, no gene assigned.
- Fe2+ [cytosol] + H+ [periplasm] => H+ [cytosol] + Fe2+ [periplasm]. Iron (Fe+2) transport out via proton antiport (periplasm), encoded by WP_039337833.1.
- ATP [cytosol] + H2O [cytosol] + Fe2+ [periplasm] => ADP [cytosol] + Fe2+ [cytosol] + H+ [cytosol] + Phosphate [cytosol]. Iron (II) transport via ABC system (periplasm), encoded by WP_039331014.1 or WP_039332613.1 or WP_039337324.1.
- 4 Fe2+ + 4 H+ + O2 => 4 Fe3+ + 2 H2O in the periplasm. Ferroxidase (EC 1.16.3.1), encoded by WP_039330760.1 or WP_039335437.1.
- H+ [periplasm] + Salmochelin-S4 [periplasm] => H+ [cytosol] + Salmochelin-S4 [extracellular space]. Salmochelin S4 transport secretion periplasm, no gene assigned.
- ATP [cytosol] + H2O [cytosol] + Sulfate [periplasm] => ADP [cytosol] + H+ [cytosol] + Phosphate [cytosol] + Sulfate [cytosol]. Sulfate transport via ABC system (periplasm) (EC 3.6.3.25), encoded by WP_039333043.1 and WP_039333045.1 and WP_039333047.1.
- ATP [cytosol] + H2O [cytosol] + Zinc [cytosol] => ADP [cytosol] + H+ [cytosol] + Phosphate [cytosol] + Zinc [periplasm]. Zinc (Zn+2) ABC transporter, efflux (periplasm) (EC 3.6.3.5), encoded by WP_004212886.1.
- Zinc [cytosol] + H+ [periplasm] => H+ [cytosol] + Zinc [periplasm]. Zinc (Zn+2) transport out via proton antiport (periplasm), encoded by WP_004212870.1 or WP_039336112.1 or WP_039337833.1.
- ATP [cytosol] + Cadmium [cytosol] + H2O [cytosol] => ADP [cytosol] + H+ [cytosol] + Phosphate [cytosol] + Cadmium [periplasm]. Cadmium (Cd+2) ABC transporter (periplasm) (EC 3.6.3.46), encoded by WP_004212886.1.
- Cadmium [periplasm] => Cadmium [cytosol]. Cadmium (+2) transport in via permease (no H+), no gene assigned.
- Cadmium [cytosol] + H+ [periplasm] => H+ [cytosol] + Cadmium [periplasm]. Cadmium (Cd+2) transport out via proton antiport (periplasm), encoded by WP_004212870.1 or WP_039336112.1 or WP_039337833.1.
- H+ [periplasm] + Potassium [periplasm] => H+ [cytosol] + Potassium [cytosol]. Potassium transport in via proton symport (periplasm), encoded by WP_082013480.1.
- Potassium [cytosol] + H+ [periplasm] => H+ [cytosol] + Potassium [periplasm]. Potassium transport out via proton antiport (periplasm), encoded by WP_039334317.1 or WP_039335135.1 or WP_039336936.1 or WP_052242112.1 or WP_082013449.1.
- ATP [cytosol] + H2O [cytosol] + Nickel [cytosol] => ADP [cytosol] + H+ [cytosol] + Phosphate [cytosol] + Nickel [periplasm]. Nickle (Ni+2) ABC transporter (periplasm) (EC 3.6.3.24), encoded by WP_004212886.1.
- Nickel [periplasm] => Nickel [cytosol]. Nickel (+2) transport in via permease (no H+), no gene assigned.
- Nickel [cytosol] + H+ [periplasm] => H+ [cytosol] + Nickel [periplasm]. Nickle (Ni+2) transport out via proton antiport (periplasm), encoded by WP_004212870.1 or WP_039336112.1 or WP_039337833.1.